Menaquinone biosynthesis in Salaquimonas pukyongi RR3-28

Genome GCF_001953055.1 (Alphaproteobacteria); 5 of 12 orthologous groups present.

- MenH, 2-succinyl-6-hydroxy-2,4-cyclohexadiene-1-carboxylate synthase (COG0596; EC 4.2.99.20): BVL55_RS00395 (WP_075995246.1, 287 aa), BVL55_RS00660 (WP_244530555.1, 259 aa), BVL55_RS04300 (WP_075995880.1, 275 aa), BVL55_RS04390 (WP_075995895.1, 522 aa), BVL55_RS04710 (WP_075997896.1, 295 aa), BVL55_RS07540 (WP_075998005.1, 248 aa), BVL55_RS09565 (WP_075996698.1, 237 aa), BVL55_RS10060 (WP_075996781.1, 271 aa), BVL55_RS10670 (WP_075996885.1, 429 aa), BVL55_RS11010 (WP_075996939.1, 259 aa), BVL55_RS13615 (WP_075997360.1, 323 aa), BVL55_RS14130 (WP_156892633.1, 287 aa)
- MenE/FadK, O-succinylbenzoic acid-CoA ligase (COG0318; EC 6.2.1.26): BVL55_RS04555 (WP_075995923.1, 512 aa), BVL55_RS04965 (WP_075995987.1, 515 aa), BVL55_RS12170 (WP_075997125.1, 541 aa), BVL55_RS12230 (WP_083649517.1, 594 aa), BVL55_RS16080 (WP_244530544.1, 548 aa)
- FadM, 1,4-dihydroxy-2-naphthoyl-CoA hydrolase (COG0824; EC 3.1.2.28): BVL55_RS01250 (WP_075995378.1, 144 aa), BVL55_RS02445 (WP_075995573.1, 152 aa), BVL55_RS02450 (WP_075995574.1, 129 aa), BVL55_RS10645 (WP_075996881.1, 142 aa), BVL55_RS12875 (WP_280161409.1, 192 aa), BVL55_RS13905 (WP_075997409.1, 476 aa)
- Add, 6-amino-6-deoxyfutalosine deaminase (COG1816; EC 3.5.4.40): BVL55_RS01320 (WP_075997805.1, 325 aa)
- MtnN, Futalosine hydrolase (COG0775; EC 3.2.2.26): BVL55_RS04280 (WP_075995878.1, 500 aa)
Not found in this genome: MenF (COG1169), MenD (COG1165), MenC (COG1441), MenB (COG0447), MenA (COG1575), MqnA (COG1427), MqnD (COG2107)
